Coenzyme metabolism > FMN/FAD biosynthesis > pyrimidine reductase (PyrR)
Oropetium thomaeum, MapMan bin assignment (PLAZA 5.0)

Identifier: 7.10.5
Parent bin: Coenzyme metabolism > FMN/FAD biosynthesis

Genes assigned to this bin (1):
- Ot_Chr1_g11180
